Organism: Homo sapiens

Components:
1. DVL2 (Segment polarity protein dishevelled homolog DVL-2, UniProt O14641)
2. NXF2 (Nuclear RNA export factor 2, UniProt Q9GZY0)

hu.MAP: huMAP3_09724.1
Evidence: machine learning method evidence used in automatic assertion (ECO:0008004)

Complex: Predicted complex DVL2-NXF2
Complex Portal accession: CPX-23990